Guanine degradation in Rhizobium freirei PRF 81

Class: Purine metabolism. Proteins placed by automatic annotation (unreviewed entries).

Sub-pathway: xanthine from guanine
Step 1 of 1: guanine deaminase (EC 3.5.4.3). Genes: RHSP_53299 (N6U4U9), guaD (RHSP_50862, N6VAE7)
  guanine + H2O + H(+) = xanthine + NH4(+) [RHEA:14665]
